Type V secretion system in Pulveribacter suum SC2-7

Genome GCF_003013695.1 (Betaproteobacteria); 1 of 4 orthologous groups present.

- TamB, Autotransporter translocation and assembly protein TamB (COG2911): C7H73_RS04665 (WP_106845574.1, 1373 aa)
Not found in this genome: FhaC (COG2831), Hia (COG5295), EstA (COG5571)
